# Protein biosynthesis > mRNA quality control > NGD No-Go Decay

Organism: Calamus simplicifolius
Source: MapMan bin assignment (PLAZA 5.0)

Protein biosynthesis > mRNA quality control > NGD No-Go Decay > DOM34-HBS1 aberrant mRNA detection complex (2):
CALSI_Maker00004380, CALSI_Maker00015336

Protein biosynthesis > mRNA quality control > NGD No-Go Decay > Ribosome-associated Quality Control (RQC) complex (3):
CALSI_Maker00001350, CALSI_Maker00005789, CALSI_Maker00050928

Protein biosynthesis > mRNA quality control > NGD No-Go Decay > peptidyl-tRNA hydrolase (VMS1) (1):
CALSI_Maker00048728

Identifier: 17.3.3
Parent bin: Protein biosynthesis > mRNA quality control
Child terms with annotated genes: Protein biosynthesis > mRNA quality control > NGD No-Go Decay > DOM34-HBS1 aberrant mRNA detection complex (2); Protein biosynthesis > mRNA quality control > NGD No-Go Decay > Ribosome-associated Quality Control (RQC) complex (3); Protein biosynthesis > mRNA quality control > NGD No-Go Decay > peptidyl-tRNA hydrolase (VMS1) (1)
